Methanobrevibacter arboriphilus SA
==================================

Carbohydrate-active enzymes of this genome, by CAZy family (locus or protein name [GenBank protein]).
Taxonomy ID: 39441
Lineage: cellular organisms; Archaea; Methanobacteriati; Methanobacteriota; Methanomada group; Methanobacteria; Methanobacteriales; Methanobacteriaceae; Methanobrevibacter
GlycosylTransferases (GT) in 27 proteins

GT2
  MarbSA_12500 [BBL62210.1]
  MarbSA_00320 [BBL60992.1]
  MarbSA_12660 (fragment) [BBL62226.1]
  MarbSA_12550 [BBL62215.1]
  MarbSA_19970 [BBL62957.1]
  MarbSA_12310 [BBL62191.1]
  MarbSA_12410 [BBL62201.1]
  MarbSA_12190 [BBL62179.1]
  MarbSA_01450 [BBL61105.1]
  MarbSA_12570 (RfaG) [BBL62217.1]
  MarbSA_07970 [BBL61757.1]
  MarbSA_12670 [BBL62227.1]
  MarbSA_12540 [BBL62214.1]
  MarbSA_12520 [BBL62212.1]
GT2+GT1
  MarbSA_18110 [BBL62771.1]
GT4
  MarbSA_19020 [BBL62862.1]
  MarbSA_20110 (MtfC) [BBL62971.1]
  MarbSA_16020 [BBL62562.1]
  MarbSA_03180 (fragment) [BBL61278.1]
  MarbSA_16080 [BBL62568.1]
GT28
  MarbSA_09420 [BBL61902.1]
GT66
  MarbSA_10000 [BBL61960.1]
GT81
  MarbSA_12260 [BBL62186.1]
GT111
  MarbSA_20120 [BBL62972.1]
GTnc
  MarbSA_16420 [BBL62602.1]
  MarbSA_16400 [BBL62600.1]